A KEGG organism pathway
Organism: Streptomyces cadmiisoli (Prokaryotes > Bacteria > Actinomycetota > Streptomyces)
The steps and any description are KEGG's general ones. This genome's genes are matched to them by orthology.

[Reaction sequence 1 (genes listed for only part of it)]
1. L-Tyrosine <=> 3-(4-Hydroxyphenyl)pyruvate. L-Tyrosine + 2-Oxoglutarate <=> 3-(4-Hydroxyphenyl)pyruvate + L-Glutamate (R00734, EC 2.6.1.1, 2.6.1.9). Catalysed by aspartate aminotransferase: DN051_17025; histidinol-phosphate aminotransferase: hisC (DN051_20060), DN051_28135, DN051_29235.
2. 3-(4-Hydroxyphenyl)pyruvate => Homogentisate. 3-(4-Hydroxyphenyl)pyruvate + Oxygen <=> Homogentisate + CO2 (R02521, EC 1.13.11.27). Catalysed by 4-hydroxyphenylpyruvate dioxygenase: hppD (DN051_24035).
3. Homogentisate => 4-Maleylacetoacetate. Homogentisate + Oxygen <=> 4-Maleylacetoacetate (R02519, EC 1.13.11.5). Catalysed by homogentisate 1,2-dioxygenase: DN051_30050.
4. 4-Maleylacetoacetate => 4-Fumarylacetoacetate. Reaction R03181. No gene is listed for this step.
5. 4-Fumarylacetoacetate => Acetoacetate + Fumarate. Acetoacetate + Fumarate <=> 4-Fumarylacetoacetate + H2O (R01364, EC 3.7.1.2). Catalysed by fumarylacetoacetase: fahA (DN051_17275).

[Further reactions]
- 5-Carboxymethyl-2-hydroxymuconate <=> 5-Carboxy-2-oxohept-3-enedioate (R04379, EC 5.3.3.10). Catalysed by 5-carboxymethyl-2-hydroxymuconate isomerase: DN051_27220.
- L-Tyrosine => 3,4-Dihydroxy-L-phenylalanine. L-Tyrosine + Oxygen <=> 3,4-Dihydroxy-L-phenylalanine + H2O (R00731, EC 1.14.18.1). Catalysed by tyrosinase: DN051_25000, DN051_34610.
- 5,6-Dihydroxyindole => Indole-5,6-quinone. 2 5,6-Dihydroxyindole + Oxygen <=> 2 Indole-5,6-quinone + 2 H2O (R04884, EC 1.14.18.1). Catalysed by tyrosinase: DN051_25000, DN051_34610.
- Tyramine => 4-Hydroxyphenylacetaldehyde. Tyramine + H2O + Oxygen <=> 4-Hydroxyphenylacetaldehyde + Ammonia + Hydrogen peroxide (R02382, EC 1.4.3.21). Catalysed by primary-amine oxidase: DN051_10495.
- 2,5-Dihydroxybenzoate => Maleylpyruvate. 2,5-Dihydroxybenzoate + Oxygen <=> Maleylpyruvate (R02656, EC 1.13.11.4). Catalysed by gentisate 1,2-dioxygenase: DN051_36935, DN051_38290.
- Maleylpyruvate <=> 3-Fumarylpyruvate (R03868, EC 5.2.1.4). Catalysed by maleylpyruvate isomerase: DN051_28720, DN051_36925.
- 3-Fumarylpyruvate => Pyruvate + Fumarate. 3-Fumarylpyruvate + H2O <=> Fumarate + Pyruvate (R01085, EC 3.7.1.5). Catalysed by acylpyruvate hydrolase: DN051_36930.
- L-Tyrosine => Dopaquinone. 3,4-Dihydroxy-L-phenylalanine + L-Tyrosine + Oxygen <=> Dopaquinone + 3,4-Dihydroxy-L-phenylalanine + H2O (R02078, EC 1.14.18.1). Catalysed by tyrosinase: DN051_25000, DN051_34610.
- 2,4-Dihydroxyhept-2-enedioate => Succinate semialdehyde. Succinate semialdehyde + Pyruvate <=> 2,4-Dihydroxyhept-2-enedioate (R01647, EC 4.1.2.52). Catalysed by 4-hydroxy-2-oxoheptanedioate aldolase: DN051_13770.
- Succinate semialdehyde => Succinate. Succinate semialdehyde + NAD+ + H2O <=> Succinate + NADH + H+ (R00713, EC 1.2.1.16). Catalysed by succinate-semialdehyde dehydrogenase / glutarate-semialdehyde dehydrogenase: DN051_03615, DN051_03835, gabD2 (DN051_16490), DN051_33000, DN051_34020.
- Succinate semialdehyde => Succinate. Succinate semialdehyde + NADP+ + H2O <=> Succinate + NADPH + H+ (R00714, EC 1.2.1.16, 1.2.1.79). Catalysed by succinate-semialdehyde dehydrogenase / glutarate-semialdehyde dehydrogenase: DN051_03615, DN051_03835, gabD2, DN051_33000, DN051_34020.
- Dopamine => 3,4-Dihydroxyphenylacetaldehyde. Dopamine + H2O + Oxygen <=> 3,4-Dihydroxyphenylacetaldehyde + Ammonia + Hydrogen peroxide (R04300, EC 1.4.3.21). Catalysed by primary-amine oxidase: DN051_10495.
- 3,4-Dihydroxyphenylethyleneglycol <=> 3,4-Dihydroxymandelaldehyde. 3,4-Dihydroxyphenylethyleneglycol + NAD+ <=> 3,4-Dihydroxymandelaldehyde + NADH + H+ (R04880, EC 1.1.1.1). Catalysed by S-(hydroxymethyl)glutathione dehydrogenase / alcohol dehydrogenase: DN051_26865, DN051_30090; alcohol dehydrogenase, propanol-preferring: DN051_01655, DN051_03865, DN051_34595, DN051_42300, DN051_43445, DN051_43800.

This pathway is Tyrosine metabolism - Streptomyces cadmiisoli.
KEGG pathway scad00350
Class: Metabolism > Amino acid metabolism
